Organism: Canis lupus familiaris. Proteins placed by automatic annotation (unreviewed entries).

Sub-pathway: pyruvate from L-alanine
Step 1 of 1: alanine transaminase (EC 2.6.1.2). Genes: GPT (A0A8I3NJB4), GPT2 (A0A8I3NQU7)
  L-alanine + 2-oxoglutarate = pyruvate + L-glutamate [RHEA:19453]

Pathway: L-alanine degradation via transaminase pathway (amino-acid degradation) in Canis lupus familiaris.
